alpha-Linolenic acid metabolism - Moraxella sp. FZFQ2102
KEGG pathway mora00592
Organism: Moraxella sp. FZFQ2102 (Prokaryotes > Bacteria > other Gammaproteobacteria > Moraxella)
Genes are placed on KEGG's reference pathway by orthology. The organism may not use every step.
Class: Metabolism > Lipid metabolism

Reactions:
* 3-Oxo-OPC8-CoA => OPC6-CoA. OPC6-CoA + Acetyl-CoA <=> CoA + 3-Oxo-OPC8-CoA (R07891, EC 2.3.1.16). Catalysed by acetyl-CoA acyltransferase: fadA (NGM44_04760).
* 3-Oxo-OPC6-CoA => OPC4-CoA. OPC4-CoA + Acetyl-CoA <=> CoA + 3-Oxo-OPC6-CoA (R07895, EC 2.3.1.16). Catalysed by acetyl-CoA acyltransferase: fadA.
* 3-Oxo-OPC4-CoA => (+)-7-Isojasmonic acid CoA. (+)-7-Isojasmonic acid CoA + Acetyl-CoA <=> CoA + 3-Oxo-OPC4-CoA (R07899, EC 2.3.1.16). Catalysed by acetyl-CoA acyltransferase: fadA.
* Phosphatidylcholine => (9Z,12Z,15Z)-Octadecatrienoic acid. Phosphatidylcholine + H2O <=> 1-Acyl-sn-glycero-3-phosphocholine + (9Z,12Z,15Z)-Octadecatrienoic acid (R07859, EC 3.1.1.4). Catalysed by phospholipase A1/A2: NGM44_02315.
* Phosphatidylcholine => (9Z,12Z,15Z)-Octadecatrienoic acid. Phosphatidylcholine + H2O <=> 2-Acyl-sn-glycero-3-phosphocholine + (9Z,12Z,15Z)-Octadecatrienoic acid (R07860, EC 3.1.1.32). Catalysed by phospholipase A1/A2: NGM44_02315.
